Organism: Lichenicola cladoniae PAMC 26569, genome GCF_013201075.1 (Alphaproteobacteria); 10 of 11 orthologous groups of one pathway present.

- IlvA, Threonine deaminase (COG1171; EC 4.3.1.19): HN018_RS05650 (WP_171834589.1, 398 aa)
- IlvB, Acetolactate synthase large subunit (COG0028; EC 2.2.1.6): HN018_RS01550 (WP_171836161.1, 389 aa), HN018_RS17425 (WP_171832894.1, 577 aa), HN018_RS18480 (WP_239479341.1, 607 aa), HN018_RS18850 (WP_171835084.1, 601 aa), HN018_RS24630 (WP_171837574.1, 578 aa), HN018_RS28020 (WP_171837235.1, 592 aa)
- IlvH, Acetolactate synthase small subunit (COG0440; EC 2.2.1.6): HN018_RS18475 (WP_171835148.1, 171 aa)
- IlvC, Ketol-acid reductoisomerase (COG0059; EC 1.1.1.86): HN018_RS18470 (WP_171835149.1, 339 aa)
- IlvD, Dihydroxyacid dehydratase (COG0129; EC 4.2.1.9): HN018_RS07540 (WP_171834907.1, 573 aa), HN018_RS07620 (WP_171834921.1, 613 aa), HN018_RS13020 (WP_171836283.1, 616 aa), HN018_RS13365 (WP_171836618.1, 588 aa)
- LeuA, Isopropylmalate synthase (COG0119; EC 2.3.3.13): HN018_RS14965 (WP_171833302.1, 524 aa), HN018_RS27225 (WP_171837415.1, 308 aa)
- LeuC, 3-isopropylmalate dehydratase large subunit (COG0065; EC 4.2.1.33): HN018_RS11495 (WP_171835523.1, 470 aa)
- LeuD, 3-isopropylmalate dehydratase small subunit (COG0066; EC 4.2.1.33): HN018_RS11490 (WP_171835522.1, 207 aa)
- IlvE, Branched-chain amino acid aminotransferase (COG0115; EC 2.6.1.42): HN018_RS06520 (WP_171834726.1, 267 aa), HN018_RS11460 (WP_171835517.1, 300 aa)
- AspB, Alanine aminotransferase (COG0436; EC 2.6.1.2): HN018_RS04045 (WP_171837439.1, 388 aa), HN018_RS04545 (WP_171834398.1, 395 aa), HN018_RS08570 (WP_171835951.1, 401 aa), HN018_RS08635 (WP_171835939.1, 414 aa), HN018_RS12650 (WP_171836339.1, 400 aa), HN018_RS12655 (WP_171836338.1, 400 aa), HN018_RS15015 (WP_171833293.1, 391 aa), HN018_RS27825 (WP_239479501.1, 382 aa)
Not found in this genome: TyrB (COG1448)

Pathway or system: Isoleucine, leucine, valine biosynthesis.
